Organism: Triticum turgidum
Source: MapMan bin assignment (PLAZA 5.0) (part 3 of 3)

Transcription factor, continued:
TRITD6Bv1G213440, TRITD3Bv1G025700, TRITD4Bv1G207530, TRITD5Av1G201130, TRITD6Av1G193310, TRITD1Bv1G160820, TRITD7Av1G083250, TRITD3Bv1G242050, TRITD5Av1G148400, TRITD7Av1G227110, TRITD3Bv1G232940, TRITD7Bv1G142710, TRITD6Av1G188670, TRITD4Bv1G169390, TRITD7Bv1G009800, TRITD6Av1G210810, TRITD3Bv1G038710, TRITD7Av1G073920, TRITD3Bv1G000470, TRITD6Bv1G207300, TRITD6Av1G086280, TRITD5Av1G152260, TRITD2Av1G255600, TRITD3Bv1G037370, TRITD4Av1G115400,
TRITD5Av1G140150, TRITD4Bv1G207540, TRITD2Av1G241620, TRITD2Av1G262410, TRITD4Av1G200700, TRITD3Bv1G264820, TRITD6Av1G035560, TRITD2Av1G138880, TRITD2Bv1G087540, TRITD6Bv1G157170, TRITD4Bv1G015640, TRITD5Bv1G137990, TRITD7Bv1G068630, TRITD6Av1G134760, TRITD3Bv1G117750, TRITD2Av1G259820, TRITD1Av1G126650, TRITD3Bv1G120770, TRITD6Bv1G091280, TRITD2Av1G241410, TRITD6Av1G168510, TRITD4Bv1G005580, TRITD5Bv1G022380, TRITD7Bv1G211220, TRITD3Av1G056560,
TRITD2Bv1G200150, TRITD5Bv1G120340, TRITD2Av1G157810

Transcription factor (2):
TRITD2Bv1G146830 TRITD2Av1G178470

Transcription factor (4):
TRITD4Av1G029660, TRITD4Av1G245460, TRITD4Bv1G139890, TRITD7Av1G017210

Transcription factor (17):
TRITD1Av1G194130, TRITD1Bv1G184590, TRITD2Av1G039590, TRITD2Av1G269690, TRITD2Bv1G052920, TRITD2Bv1G233100, TRITD3Av1G091480, TRITD3Av1G194130, TRITD3Bv1G093320, TRITD3Bv1G176740, TRITD4Av1G174990, TRITD4Av1G186830, TRITD4Bv1G019910, TRITD4Bv1G028760, TRITD6Av1G180930, TRITD6Bv1G169860, TRITD7Av1G041110

Transcription factor (4):
TRITD1Av1G195220, TRITD1Bv1G186320, TRITD3Av1G188690, TRITD3Bv1G171870

Transcription factor (60):
TRITD3Bv1G194930, TRITD1Bv1G169550, TRITD4Bv1G047090, TRITD3Bv1G170930, TRITD3Bv1G068370, TRITD2Bv1G259350, TRITD1Av1G171440, TRITD4Bv1G105320, TRITD6Av1G165230, TRITD1Bv1G113960, TRITD2Bv1G158480, TRITD1Av1G215080, TRITD3Bv1G211150, TRITD5Av1G094940, TRITD2Av1G289930, TRITD4Av1G071910, TRITD4Av1G010250, TRITD4Av1G149660, TRITD1Av1G182280, TRITD1Bv1G156950, TRITD2Bv1G193800, TRITD2Bv1G259360, TRITD2Bv1G148670, TRITD2Av1G028310, TRITD7Bv1G130830,
TRITD2Av1G234540, TRITD6Av1G006790, TRITD3Av1G150310, TRITD3Av1G219450, TRITD7Av1G173860, TRITD4Bv1G047110, TRITD5Bv1G115340, TRITD3Av1G219460, TRITD6Bv1G009950, TRITD2Av1G180700, TRITD3Av1G212290, TRITD4Av1G149680, TRITD2Av1G231850, TRITD4Bv1G163410, TRITD4Av1G001550, TRITD2Bv1G196780, TRITD4Av1G015080, TRITD5Av1G095050, TRITD1Av1G171430, TRITD2Bv1G036990, TRITD4Bv1G156500, TRITD6Bv1G150590, TRITD5Av1G136990, TRITD3Av1G063070, TRITD2Av1G193010,
TRITD1Av1G121720, TRITD5Bv1G077360, TRITD3Bv1G211140, TRITD1Bv1G156940, TRITD1Av1G197150, TRITD1Bv1G186780, TRITD4Bv1G001520, TRITD5Av1G237710, TRITD5Bv1G077310, TRITD3Bv1G133290

Phosphatase-type transcription factor (12):
TRITD1Av1G027420, TRITD1Av1G132270, TRITD1Bv1G033600, TRITD1Bv1G126900, TRITD5Av1G039860, TRITD5Bv1G037060, TRITD6Av1G212740, TRITD6Bv1G210000, TRITD7Av1G042710, TRITD7Av1G200530, TRITD7Bv1G016230, TRITD7Bv1G145590

Transcription factor (12):
TRITD2Av1G065030, TRITD2Bv1G078080, TRITD3Av1G042670, TRITD3Av1G050970, TRITD3Bv1G050690, TRITD3Bv1G057480, TRITD6Av1G022200, TRITD6Av1G202670, TRITD6Bv1G035240, TRITD6Bv1G197570, TRITD7Av1G190530, TRITD7Bv1G153610

Transcription factor (2):
TRITD2Bv1G216170, TRITD2Av1G254900

Transcription factor (12):
TRITD1Bv1G112480, TRITD5Bv1G052770, TRITD4Av1G041090, TRITD4Bv1G129890, TRITD1Av1G111890, TRITD2Av1G221230, TRITD7Av1G064510, TRITD6Av1G152330, TRITD6Bv1G138520, TRITD5Av1G061220, TRITD7Bv1G041150, TRITD2Bv1G183480

BZIP transcription factor superfamily (169):
TRITD1Av1G025160, TRITD1Av1G039140, TRITD1Av1G122060, TRITD1Av1G163570, TRITD1Av1G172090, TRITD1Av1G184430, TRITD1Av1G193070, TRITD1Av1G207060, TRITD1Av1G212880, TRITD1Bv1G032660, TRITD1Bv1G051710, TRITD1Bv1G114820, TRITD1Bv1G149490, TRITD1Bv1G156020, TRITD1Bv1G157540, TRITD1Bv1G172690, TRITD1Bv1G175330, TRITD1Bv1G183200, TRITD1Bv1G210850, TRITD1Bv1G216770, TRITD2Av1G025180, TRITD2Av1G025820, TRITD2Av1G028230, TRITD2Av1G040280, TRITD2Av1G125450,
TRITD2Av1G212170, TRITD2Av1G261100, TRITD2Av1G269610, TRITD2Av1G279460, TRITD2Bv1G032690, TRITD2Bv1G033850, TRITD2Bv1G036790, TRITD2Bv1G053280, TRITD2Bv1G054350, TRITD2Bv1G124470, TRITD2Bv1G175920, TRITD2Bv1G223740, TRITD2Bv1G244640, TRITD2Bv1G246910, TRITD2Bv1G246920, TRITD3Av1G031430, TRITD3Av1G045640, TRITD3Av1G097090, TRITD3Av1G121630, TRITD3Av1G189880, TRITD3Av1G191470, TRITD3Av1G205070, TRITD3Av1G206330, TRITD3Av1G208190, TRITD3Av1G218210,
TRITD3Av1G220570, TRITD3Av1G220610, TRITD3Av1G220620, TRITD3Av1G220640, TRITD3Av1G220740, TRITD3Av1G267180, TRITD3Bv1G037730, TRITD3Bv1G096780, TRITD3Bv1G104790, TRITD3Bv1G118770, TRITD3Bv1G172860, TRITD3Bv1G173990, TRITD3Bv1G186890, TRITD3Bv1G188250, TRITD3Bv1G209260, TRITD3Bv1G209270, TRITD3Bv1G209470, TRITD3Bv1G212830, TRITD3Bv1G261570, TRITD4Av1G030330, TRITD4Av1G062450, TRITD4Av1G063650, TRITD4Av1G065200, TRITD4Av1G071410, TRITD4Av1G144640,
TRITD4Av1G150350, TRITD4Av1G158310, TRITD4Av1G161430, TRITD4Av1G200340, TRITD4Bv1G041410, TRITD4Bv1G044820, TRITD4Bv1G047600, TRITD4Bv1G058730, TRITD4Bv1G105820, TRITD4Bv1G110400, TRITD4Bv1G112190, TRITD4Bv1G116000, TRITD4Bv1G139350, TRITD4Bv1G182860, TRITD4Bv1G191480, TRITD5Av1G008170, TRITD5Av1G026510, TRITD5Av1G047330, TRITD5Av1G080490, TRITD5Av1G093460, TRITD5Av1G095350, TRITD5Av1G103540, TRITD5Av1G107360, TRITD5Av1G109070, TRITD5Av1G127710,
TRITD5Av1G130760, TRITD5Av1G148130, TRITD5Av1G153910, TRITD5Av1G159790, TRITD5Av1G173140, TRITD5Av1G177930, TRITD5Av1G208630, TRITD5Av1G219550, TRITD5Av1G227140, TRITD5Av1G237250, TRITD5Av1G243220, TRITD5Bv1G024210, TRITD5Bv1G044190, TRITD5Bv1G066480, TRITD5Bv1G076410, TRITD5Bv1G077480, TRITD5Bv1G084380, TRITD5Bv1G089480, TRITD5Bv1G090970, TRITD5Bv1G107290, TRITD5Bv1G109490, TRITD5Bv1G137690, TRITD5Bv1G142510, TRITD5Bv1G150110, TRITD5Bv1G164540,
TRITD5Bv1G175990, TRITD5Bv1G204920, TRITD5Bv1G217260, TRITD5Bv1G226110, TRITD6Av1G022890, TRITD6Av1G026380, TRITD6Av1G059270, TRITD6Av1G076620, TRITD6Av1G181260, TRITD6Av1G199570, TRITD6Bv1G031960, TRITD6Bv1G068030, TRITD6Bv1G074050, TRITD6Bv1G085940, TRITD6Bv1G170050, TRITD6Bv1G194460, TRITD7Av1G071350, TRITD7Av1G073670, TRITD7Av1G108730, TRITD7Av1G110320, TRITD7Av1G201580, TRITD7Av1G214650, TRITD7Av1G226950, TRITD7Av1G255680, TRITD7Av1G270450,
TRITD7Av1G270460, TRITD7Av1G270690, TRITD7Av1G274100, TRITD7Bv1G030080, TRITD7Bv1G035440, TRITD7Bv1G047420, TRITD7Bv1G049550, TRITD7Bv1G082610, TRITD7Bv1G083110, TRITD7Bv1G143690, TRITD7Bv1G162940, TRITD7Bv1G162990, TRITD7Bv1G164440, TRITD7Bv1G176080, TRITD7Bv1G205530, TRITD7Bv1G222930, TRITD7Bv1G222940, TRITD7Bv1G223280, TRITD7Bv1G226420

Transcription factor (2):
TRITD2Av1G067940, TRITD2Bv1G075490

Transcription factor (28):
TRITD1Av1G022200, TRITD1Av1G126300, TRITD1Bv1G026900, TRITD1Bv1G122040, TRITD2Av1G255570, TRITD2Av1G269830, TRITD2Av1G269880, TRITD2Av1G269890, TRITD2Bv1G217940, TRITD2Bv1G233200, TRITD3Av1G273310, TRITD3Bv1G268120, TRITD3Bv1G268180, TRITD3Bv1G268360, TRITD6Av1G051730, TRITD6Av1G060090, TRITD6Av1G070250, TRITD6Av1G070410, TRITD6Av1G158090, TRITD6Av1G168580, TRITD6Bv1G063910, TRITD6Bv1G069100, TRITD6Bv1G075510, TRITD6Bv1G154300, TRITD7Av1G121170,
TRITD7Av1G213000, TRITD7Bv1G099270, TRITD7Bv1G163890

Transcription factor (2):
TRITD3Av1G201160, TRITD3Bv1G179050

Transcription factor (18):
TRITD2Av1G055020 TRITD2Av1G273430 TRITD2Bv1G066360 TRITD2Bv1G236780 TRITD4Av1G002020 TRITD4Av1G002030 TRITD4Av1G002040 TRITD4Bv1G172710 TRITD4Bv1G172720 TRITD4Bv1G172730 TRITD4Bv1G200010 TRITD4Bv1G200030 TRITD5Av1G215220 TRITD5Av1G250500 TRITD5Bv1G124380 TRITD5Bv1G128310 TRITD7Bv1G044600 TRITD7Bv1G044650

Transcription factor (46):
TRITD4Bv1G133760, TRITD6Av1G220820, TRITD4Av1G003790, TRITD4Av1G002210, TRITD5Av1G019060, TRITD7Bv1G010290, TRITD3Bv1G010930, TRITD2Bv1G099690, TRITD4Av1G036700, TRITD6Bv1G221530, TRITD7Av1G046280, TRITD5Av1G254420, TRITD4Av1G036550, TRITD2Av1G075290, TRITD5Bv1G084790, TRITD2Av1G262000, TRITD4Av1G202050, TRITD5Av1G104020, TRITD7Av1G037990, TRITD2Bv1G155410, TRITD1Av1G179650, TRITD2Bv1G084190, TRITD1Bv1G013170, TRITD2Bv1G172930, TRITD2Av1G189670,
TRITD2Bv1G036850, TRITD4Bv1G003700, TRITD5Bv1G019290, TRITD3Av1G043960, TRITD2Av1G208990, TRITD1Av1G062210, TRITD6Bv1G128680, TRITD7Av1G260340, TRITD2Av1G245860, TRITD4Bv1G133570, TRITD3Bv1G267720, TRITD6Bv1G218160, TRITD1Av1G138370, TRITD5Bv1G207240, TRITD7Av1G276130, TRITD2Bv1G207340, TRITD3Av1G006580, TRITD4Bv1G170820, TRITD5Bv1G119910, TRITD7Av1G060760, TRITD7Bv1G233380

Transcription factor (9):
TRITD1Av1G155840, TRITD1Bv1G142450, TRITD3Av1G270860, TRITD5Av1G181130, TRITD5Bv1G171170, TRITD7Av1G113610, TRITD7Av1G219370, TRITD7Bv1G084590, TRITD7Bv1G168360

Transcription factor (4):
TRITD2Av1G038210, TRITD2Bv1G051670, TRITD7Av1G175480, TRITD7Bv1G132040

Transcription factor (4):
TRITD3Av1G036420, TRITD3Bv1G045390, TRITD4Av1G211320, TRITD5Bv1G249000

NF-Y transcription factor complex (55):
TRITD1Bv1G217310, TRITD5Bv1G145450, TRITD7Av1G075480, TRITD5Av1G018890, TRITD4Bv1G135300, TRITD3Bv1G199720, TRITD5Av1G156410, TRITD2Av1G058010, TRITD6Bv1G196010, TRITD2Av1G216220, TRITD7Av1G075600, TRITD6Av1G200860, TRITD3Av1G255470, TRITD6Av1G061030, TRITD6Av1G180630, TRITD7Bv1G200120, TRITD6Av1G180390, TRITD4Bv1G010020, TRITD1Av1G178040, TRITD6Bv1G169520, TRITD7Av1G251450, TRITD3Bv1G004850, TRITD4Av1G195760, TRITD4Av1G034800, TRITD1Av1G202870,
TRITD7Av1G251640, TRITD7Bv1G061650, TRITD7Bv1G199780, TRITD7Bv1G051020, TRITD7Bv1G199710, TRITD3Bv1G248710, TRITD7Bv1G200260, TRITD1Bv1G193380, TRITD6Bv1G169360, TRITD3Bv1G248700, TRITD2Bv1G067630, TRITD7Bv1G200000, TRITD5Av1G012840, TRITD5Av1G198400, TRITD2Bv1G068410, TRITD3Av1G214950, TRITD4Av1G003820, TRITD5Bv1G010590, TRITD6Bv1G069830, TRITD7Av1G075670, TRITD1Av1G219100, TRITD3Av1G255490, TRITD1Av1G203590, TRITD1Bv1G164160, TRITD5Bv1G019090,
TRITD7Av1G075330, TRITD2Av1G057050, TRITD7Bv1G051210, TRITD2Bv1G180300, TRITD7Av1G087810

B3 transcription factor superfamily (120):
TRITD1Av1G026740, TRITD1Av1G099460, TRITD1Av1G131380, TRITD1Av1G183060, TRITD1Av1G195030, TRITD1Av1G211520, TRITD1Av1G218480, TRITD1Av1G218490, TRITD1Bv1G034790, TRITD1Bv1G102010, TRITD1Bv1G126040, TRITD1Bv1G185650, TRITD1Bv1G202850, TRITD1Bv1G202880, TRITD1Bv1G212940, TRITD2Av1G002210, TRITD2Av1G028220, TRITD2Av1G040690, TRITD2Av1G045430, TRITD2Av1G048480, TRITD2Av1G049150, TRITD2Av1G075860, TRITD2Av1G189400, TRITD2Av1G233040, TRITD2Av1G259440,
TRITD2Av1G268360, TRITD2Av1G284350, TRITD2Av1G286810, TRITD2Av1G294400, TRITD2Bv1G036640, TRITD2Bv1G054790, TRITD2Bv1G058540, TRITD2Bv1G061420, TRITD2Bv1G084720, TRITD2Bv1G154620, TRITD2Bv1G187510, TRITD2Bv1G195190, TRITD2Bv1G222200, TRITD2Bv1G232020, TRITD2Bv1G251950, TRITD2Bv1G255770, TRITD2Bv1G263610, TRITD3Av1G014110, TRITD3Av1G014300, TRITD3Av1G014310, TRITD3Av1G067260, TRITD3Av1G068720, TRITD3Av1G164800, TRITD3Av1G173450, TRITD3Av1G188760,
TRITD3Av1G239350, TRITD3Av1G250150, TRITD3Av1G252560, TRITD3Bv1G017150, TRITD3Bv1G017390, TRITD3Bv1G017540, TRITD3Bv1G075380, TRITD3Bv1G077060, TRITD3Bv1G142470, TRITD3Bv1G145360, TRITD3Bv1G154290, TRITD3Bv1G172050, TRITD3Bv1G231580, TRITD3Bv1G241970, TRITD3Bv1G244910, TRITD4Av1G000630, TRITD4Av1G149980, TRITD4Av1G175690, TRITD4Av1G175770, TRITD4Av1G179670, TRITD4Av1G220760, TRITD4Av1G220790, TRITD4Av1G221360, TRITD4Av1G221370, TRITD4Av1G246520,
TRITD4Av1G257530, TRITD4Av1G258300, TRITD4Bv1G027900, TRITD4Bv1G047280, TRITD4Bv1G174420, TRITD4Bv1G185190, TRITD4Bv1G195320, TRITD5Av1G016860, TRITD5Av1G032190, TRITD5Av1G033680, TRITD5Av1G096020, TRITD5Av1G218900, TRITD5Av1G239690, TRITD5Av1G246010, TRITD5Bv1G016090, TRITD5Bv1G030730, TRITD5Bv1G031630, TRITD5Bv1G078030, TRITD5Bv1G216570, TRITD5Bv1G239210, TRITD5Bv1G239240, TRITD5Bv1G239310, TRITD6Av1G035080, TRITD6Av1G046710, TRITD6Av1G166290,
TRITD6Bv1G048360, TRITD6Bv1G059890, TRITD6Bv1G135540, TRITD6Bv1G151350, TRITD7Av1G015900, TRITD7Av1G051530, TRITD7Av1G058050, TRITD7Av1G096470, TRITD7Av1G175340, TRITD7Av1G224980, TRITD7Av1G245640, TRITD7Av1G245930, TRITD7Bv1G025920, TRITD7Bv1G034680, TRITD7Bv1G064330, TRITD7Bv1G131930, TRITD7Bv1G173200, TRITD7Bv1G188290, TRITD7Bv1G193900, TRITD7Bv1G194180

GRF-GIF transcription factor complex (27):
TRITD4Bv1G021030, TRITD2Bv1G105550, TRITD4Av1G184480, TRITD6Bv1G157700, TRITD2Bv1G214250, TRITD4Bv1G087350, TRITD6Bv1G150350, TRITD4Av1G187110, TRITD2Av1G251570, TRITD7Bv1G027670, TRITD6Av1G170910, TRITD2Bv1G197140, TRITD4Av1G096260, TRITD6Bv1G196330, TRITD5Av1G068550, TRITD5Bv1G062960, TRITD6Av1G013860, TRITD2Av1G117900, TRITD2Av1G235170, TRITD4Av1G251150, TRITD6Av1G211060, TRITD6Av1G164980, TRITD7Av1G053020, TRITD4Av1G200390, TRITD4Bv1G006160,
TRITD7Av1G011750, TRITD4Bv1G019740

Repression (55):
TRITD1Av1G213650 TRITD1Av1G213680 TRITD1Bv1G179100 TRITD1Bv1G209470 TRITD2Av1G059870 TRITD2Av1G269410 TRITD2Bv1G070160 TRITD3Av1G042370 TRITD3Av1G048090 TRITD3Av1G054300 TRITD3Av1G065080 TRITD3Av1G080890 TRITD3Av1G141750 TRITD3Av1G142010 TRITD3Av1G179270 TRITD3Av1G244090 TRITD3Bv1G050440 TRITD3Bv1G056070 TRITD3Bv1G062050 TRITD3Bv1G070480 TRITD3Bv1G086210 TRITD3Bv1G127880 TRITD3Bv1G128100 TRITD3Bv1G160350 TRITD4Av1G021270
TRITD4Av1G021400 TRITD4Av1G036330 TRITD4Av1G162410 TRITD4Av1G162460 TRITD4Av1G250030 TRITD4Bv1G038770 TRITD4Bv1G038850 TRITD4Bv1G039130 TRITD4Bv1G133940 TRITD4Bv1G148610 TRITD4Bv1G148700 TRITD5Bv1G252830 TRITD6Av1G218180 TRITD6Bv1G216980 TRITD6Bv1G216990 TRITD7Av1G013230 TRITD7Av1G043490 TRITD7Av1G146530 TRITD7Av1G185810 TRITD7Av1G266340 TRITD7Av1G267160 TRITD7Av1G267890 TRITD7Bv1G000770 TRITD7Bv1G017220 TRITD7Bv1G106940
TRITD7Bv1G134930 TRITD7Bv1G154830 TRITD7Bv1G218720 TRITD7Bv1G219230 TRITD7Bv1G219730

Co-activator (24):
TRITD1Av1G206070, TRITD1Bv1G201170, TRITD2Av1G260970, TRITD2Bv1G223650, TRITD3Av1G025470, TRITD3Av1G041390, TRITD3Av1G055100, TRITD3Av1G153140, TRITD3Av1G153160, TRITD3Av1G153240, TRITD3Bv1G029200, TRITD3Bv1G049780, TRITD3Bv1G061090, TRITD3Bv1G136910, TRITD4Av1G239010, TRITD5Bv1G021470, TRITD6Av1G090740, TRITD6Av1G133690, TRITD6Bv1G096480, TRITD6Bv1G127240, TRITD7Av1G023000, TRITD7Av1G163110, TRITD7Av1G273220, TRITD7Bv1G120510

Co-activator (4):
TRITD3Bv1G148330, TRITD3Bv1G151020, TRITD5Av1G173210, TRITD5Bv1G164410

Co-regulator (8):
TRITD1Av1G213000, TRITD1Bv1G210710, TRITD4Av1G215240, TRITD5Av1G158910, TRITD5Bv1G148220, TRITD5Bv1G245430, TRITD5Bv1G245440, TRITD5Bv1G245470

NIN-like transcription factor superfamily (21):
TRITD3Av1G069070, TRITD7Bv1G038680, TRITD6Av1G189050, TRITD4Bv1G029350, TRITD4Av1G174170, TRITD7Av1G259950, TRITD6Bv1G042280, TRITD2Av1G238810, TRITD5Av1G190940, TRITD5Bv1G182690, TRITD6Bv1G179330, TRITD2Bv1G200380, TRITD5Bv1G234990, TRITD5Av1G239500, TRITD7Av1G061570, TRITD2Bv1G176000, TRITD3Bv1G075210, TRITD4Bv1G184990, TRITD6Av1G029640, TRITD2Av1G238830, TRITD2Av1G212270

AP2/ERF transcription factor superfamily (205):
TRITD1Av1G203980, TRITD3Av1G231990, TRITD6Av1G129070, TRITD6Av1G218940, TRITD1Bv1G155770, TRITD4Bv1G171400, TRITD2Av1G232240, TRITD5Av1G077380, TRITD1Bv1G202640, TRITD1Av1G156400, TRITD6Bv1G217980, TRITD5Bv1G033810, TRITD1Bv1G217090, TRITD5Av1G131610, TRITD4Bv1G113360, TRITD3Bv1G017390, TRITD7Av1G050070, TRITD5Bv1G110860, TRITD6Bv1G200520, TRITD5Bv1G198860, TRITD4Bv1G026560, TRITD4Av1G225710, TRITD4Bv1G181190, TRITD1Av1G122990, TRITD2Av1G222610,
TRITD7Bv1G153040, TRITD1Bv1G020840, TRITD6Av1G187040, TRITD6Bv1G040280, TRITD6Av1G205420, TRITD6Bv1G131920, TRITD7Bv1G005740, TRITD7Av1G058510, TRITD4Bv1G143310, TRITD6Av1G026800, TRITD2Bv1G236490, TRITD1Bv1G135100, TRITD2Av1G244330, TRITD7Av1G228350, TRITD2Av1G176330, TRITD6Av1G147420, TRITD5Bv1G228690, TRITD5Bv1G069650, TRITD5Av1G107750, TRITD2Bv1G184650, TRITD2Av1G244320, TRITD7Bv1G156960, TRITD6Bv1G200680, TRITD1Av1G140190, TRITD5Bv1G168770,
TRITD3Av1G188550, TRITD6Bv1G141720, TRITD4Av1G001520, TRITD4Av1G177150, TRITD3Bv1G223740, TRITD2Av1G244340, TRITD3Av1G014110, TRITD6Bv1G149630, TRITD6Av1G026860, TRITD6Bv1G040590, TRITD2Bv1G205950, TRITD4Bv1G001480, TRITD2Bv1G144710, TRITD2Bv1G204910, TRITD5Av1G179610, TRITD3Bv1G184150, TRITD5Bv1G248890, TRITD3Bv1G213230, TRITD3Av1G014300, TRITD1Bv1G087490, TRITD1Bv1G202660, TRITD5Bv1G131610, TRITD6Bv1G145950, TRITD6Av1G188740, TRITD6Av1G155730,
TRITD7Av1G190990, TRITD5Av1G138050, TRITD7Bv1G209550, TRITD5Av1G208780, DRF1, TRITD4Av1G026460, TRITD2Bv1G239830, TRITD3Bv1G154290, TRITD4Bv1G185190, TRITD3Av1G217650, TRITD2Av1G273210, TRITD5Bv1G089620, TRITD3Bv1G184040, TRITD3Bv1G219390, TRITD1Bv1G134580, TRITD5Bv1G117930, TRITD2Bv1G078810, TRITD4Bv1G030990, TRITD4Av1G206770, TRITD1Av1G218480, TRITD7Av1G139960, TRITD2Bv1G125930, TRITD6Bv1G145990, TRITD2Av1G063910, TRITD1Av1G017620,
TRITD1Bv1G115530, TRITD3Bv1G171650, TRITD5Bv1G230680, TRITD5Bv1G129620, TRITD2Av1G248760, TRITD6Bv1G175790, TRITD2Av1G029480, TRITD4Av1G003220, TRITD3Bv1G066990, TRITD6Bv1G178460, TRITD2Av1G215850, TRITD5Bv1G138320, TRITD2Bv1G197670, TRITD6Av1G159910, TRITD7Av1G106320, TRITD3Av1G204090, TRITD2Bv1G038820, TRITD2Av1G175240, TRITD4Av1G227000, TRITD1Av1G218860, TRITD3Av1G029860, TRITD7Av1G203490, TRITD3Bv1G017540, TRITD2Bv1G041530, TRITD7Bv1G079590,
TRITD2Av1G272160, TRITD4Av1G142790, TRITD6Av1G219460, TRITD5Av1G032260, TRITD2Bv1G204850, TRITD6Bv1G112180, TRITD3Bv1G138610, TRITD2Bv1G180030, TRITD1Bv1G176830, TRITD3Av1G059960, TRITD7Bv1G156390, TRITD7Av1G268910, TRITD6Bv1G141910, TRITD5Bv1G180570, TRITD3Av1G158450, TRITD5Av1G239690, TRITD5Bv1G167880, TRITD7Bv1G017710, TRITD2Av1G245110, TRITD6Av1G082070, TRITD4Av1G211440, TRITD5Bv1G205010, TRITD1Bv1G152290, TRITD2Bv1G211010, TRITD4Av1G059970,
TRITD6Bv1G137740, TRITD7Bv1G105840, TRITD7Bv1G220970, ERF1, TRITD6Av1G105810, TRITD2Bv1G239750, TRITD2Av1G153630, TRITD4Bv1G179370, TRITD1Av1G141260, TRITD3Bv1G034470, TRITD1Bv1G133990, WFZP-A, TRITD7Av1G044200, TRITD2Bv1G204970, TRITD2Av1G275800, TRITD5Bv1G252290, TRITD5Av1G231510, TRITD2Av1G190040, TRITD1Bv1G202880, TRITD3Av1G173450, TRITD2Av1G271190, TRITD6Av1G205410, TRITD3Av1G203860, TRITD3Bv1G017150, TRITD6Av1G205400,
TRITD2Bv1G144190, TRITD6Bv1G086320, TRITD2Av1G275720, TRITD2Bv1G206010, TRITD7Av1G259240, TRITD2Bv1G155770, TRITD6Bv1G146020, TRITD5Av1G177730, TRITD2Bv1G194390, TRITD4Av1G000370, TRITD3Bv1G188390, TRITD5Av1G142290, TRITD1Av1G218850, TRITD7Av1G035440, TRITD3Av1G014310, TRITD7Bv1G035400, TRITD4Av1G012060, TRITD2Bv1G206090, TRITD6Av1G159990, TRITD1Bv1G182880, TRITD1Bv1G202850, TRITD4Av1G168570, TRITD6Av1G041580, TRITD5Bv1G166730, TRITD1Bv1G142930,
TRITD6Av1G151810, TRITD6Av1G164080, TRITD4Bv1G017400, TRITD4Bv1G050170, TRITD6Av1G155790

AHL transcription factor superfamily (47):
TRITD7Av1G020960, TRITD7Av1G081440, TRITD5Av1G099160, TRITD5Bv1G081560, TRITD7Av1G151050, TRITD6Av1G021210, TRITD2Av1G256100, TRITD6Av1G222750, TRITD5Bv1G080660, TRITD7Bv1G013510, TRITD2Bv1G218560, TRITD7Av1G164850, TRITD7Bv1G234410, TRITD6Bv1G016450, TRITD5Bv1G140320, TRITD4Av1G205750, TRITD6Av1G010880, TRITD7Bv1G164110, TRITD4Bv1G001310, TRITD1Bv1G121410, TRITD7Av1G280720, TRITD2Av1G290260, TRITD7Av1G213270, TRITD2Bv1G218440, TRITD7Bv1G109510,
TRITD7Av1G039660, TRITD1Bv1G013500, TRITD4Av1G240440, TRITD7Av1G094110, TRITD6Bv1G033630, TRITD6Av1G174820, TRITD7Bv1G121960, TRITD6Bv1G221960, TRITD5Av1G160180, TRITD5Bv1G149500, TRITD1Av1G009750, TRITD2Av1G256190, TRITD6Bv1G223070, TRITD6Bv1G085750, TRITD6Av1G077200, TRITD5Av1G150890, TRITD6Bv1G163250, TRITD6Av1G221120, TRITD7Bv1G109500, TRITD7Bv1G066780, TRITD1Av1G125190, TRITD7Bv1G057070

Transcription factor (16):
TRITD7Bv1G137880, TRITD7Av1G182900, TRITD1Bv1G208020, TRITD4Bv1G008180, TRITD1Bv1G182230, TRITD3Bv1G174660, TRITD3Bv1G129080, TRITD5Bv1G025820, TRITD3Av1G143430, TRITD5Av1G023890, TRITD3Av1G192100, TRITD1Av1G192040, TRITD4Av1G198910, TRITD5Bv1G025990, TRITD2Bv1G043720, TRITD5Av1G024510

MapMan bin: RNA biosynthesis > transcriptional regulation
Identifier: 15.5
Parent bin: RNA biosynthesis
Child terms with annotated genes: RNA biosynthesis > transcriptional regulation > C2C2 transcription factor superfamily (151); RNA biosynthesis > transcriptional regulation > transcription factor (E2F) (13); RNA biosynthesis > transcriptional regulation > transcription factor (EIL) (13); RNA biosynthesis > transcriptional regulation > transcription factor (GRAS) (111); RNA biosynthesis > transcriptional regulation > transcription factor (HSF) (55); RNA biosynthesis > transcriptional regulation > transcription factor (MADS/AGL) (158); RNA biosynthesis > transcriptional regulation > transcription factor (C2H2-ZF) (211); RNA biosynthesis > transcriptional regulation > transcription factor (C3H-ZF) (56); RNA biosynthesis > transcriptional regulation > transcription factor (NAC) (239); RNA biosynthesis > transcriptional regulation > transcription factor (SBP) (36); RNA biosynthesis > transcriptional regulation > transcription factor (TCP) (26); RNA biosynthesis > transcriptional regulation > MYB  transcription factor superfamily (403); RNA biosynthesis > transcriptional regulation > transcription factor (Trihelix) (32); RNA biosynthesis > transcriptional regulation > transcription factor (TUB) (24); RNA biosynthesis > transcriptional regulation > WRKY transcription factor activity (181); RNA biosynthesis > transcriptional regulation > transcription factor (ARR-B) (30); RNA biosynthesis > transcriptional regulation > transcription factor (AS2/LOB) (54); RNA biosynthesis > transcriptional regulation > transcription factor (ARID) (7); RNA biosynthesis > transcriptional regulation > transcription factor (CAMTA) (12); RNA biosynthesis > transcriptional regulation > transcription factor (ELF3) (2); RNA biosynthesis > transcriptional regulation > transcription factor (GeBP) (9); RNA biosynthesis > transcriptional regulation > transcription factor (PHD) (14); RNA biosynthesis > transcriptional regulation > Homeobox  transcription factor superfamily (197); RNA biosynthesis > transcriptional regulation > transcription factor (bHLH) (328); RNA biosynthesis > transcriptional regulation > transcription factor (S1Fa) (2); RNA biosynthesis > transcriptional regulation > transcription factor (BBR/BPC) (4); RNA biosynthesis > transcriptional regulation > transcription factor (BSD) (17); RNA biosynthesis > transcriptional regulation > transcription factor (VOZ) (4); RNA biosynthesis > transcriptional regulation > transcription factor (OFP) (60); RNA biosynthesis > transcriptional regulation > phosphatase-type transcription factor (DBP) (12); RNA biosynthesis > transcriptional regulation > transcription factor (BZR) (12); RNA biosynthesis > transcriptional regulation > transcription factor (LFY) (2); RNA biosynthesis > transcriptional regulation > transcription factor (LIM) (12); RNA biosynthesis > transcriptional regulation > bZIP  transcription factor superfamily (169); RNA biosynthesis > transcriptional regulation > transcription factor (HRT) (2); RNA biosynthesis > transcriptional regulation > transcription factor (PLATZ) (28); RNA biosynthesis > transcriptional regulation > transcription factor (ULT) (2); RNA biosynthesis > transcriptional regulation > transcription factor (TIFY) (18); RNA biosynthesis > transcriptional regulation > transcription factor (FRS/FRF) (46); RNA biosynthesis > transcriptional regulation > transcription factor (SRS) (9); RNA biosynthesis > transcriptional regulation > transcription factor (HUA2) (4); RNA biosynthesis > transcriptional regulation > transcription factor (DPB3) (4); RNA biosynthesis > transcriptional regulation > NF-Y transcription factor complex (55); RNA biosynthesis > transcriptional regulation > B3  transcription factor superfamily (120); RNA biosynthesis > transcriptional regulation > GRF-GIF transcription factor complex (27); RNA biosynthesis > transcriptional regulation > transcriptional repression (55); RNA biosynthesis > transcriptional regulation > transcriptional co-activator (BET/GTE) (24); RNA biosynthesis > transcriptional regulation > transcriptional co-activator (P15) (4); RNA biosynthesis > transcriptional regulation > transcriptional co-regulator (Pirin) (8); RNA biosynthesis > transcriptional regulation > NIN-like  transcription factor superfamily (21); RNA biosynthesis > transcriptional regulation > AP2/ERF  transcription factor superfamily (205); RNA biosynthesis > transcriptional regulation > AHL transcription factor superfamily (47); RNA biosynthesis > transcriptional regulation > transcription factor (TCX/CPP) (16)
